L-homocysteine biosynthesis in Haloarcula mannanilytica

Class: Amino-acid biosynthesis. Proteins placed by automatic annotation (unreviewed entries).

Sub-pathway: L-homocysteine from S-adenosyl-L-homocysteine
Step 1 of 1: adenosylhomocysteinase (EC 3.13.2.1). Genes: ahcY (Harman_15420, A0A4C2EIU5)
  S-adenosyl-L-homocysteine + H2O = L-homocysteine + adenosine [RHEA:21708]
